# PRKX
Organism: Homo sapiens
Modification: phosphorylation
Evidence: text mining, prediction, high-throughput screens or automatic expansion of pathway diagrams; not curated as such by hand; the effect may be indirect
Protein name: cAMP-dependent protein kinase catalytic subunit PRKX

Proteins and sites reported downstream:
- PKD1: Ser4252 [REACH; PMID 17980165]